5-methoxycarbonylmethyl-2-thiouridine-tRNA biosynthesis in Chlamydomonas reinhardtii

Class: tRNA modification. Proteins placed by automatic annotation (unreviewed entries).

Member: molybdopterin-synthase adenylyltransferase (EC 2.7.7.80); molybdopterin synthase sulfurtransferase (EC 2.8.1.11). Genes: MOCS3 (CHLRE_09g402034v5, A0A2K3DF32)
  [molybdopterin-synthase sulfur-carrier protein]-C-terminal Gly-Gly + ATP + H(+) = [molybdopterin-synthase sulfur-carrier protein]-C-terminal Gly-Gly-AMP + diphosphate [RHEA:43616]
  [molybdopterin-synthase sulfur-carrier protein]-C-terminal Gly-Gly-AMP + S-sulfanyl-L-cysteinyl-[cysteine desulfurase] + AH2 = [molybdopterin-synthase sulfur-carrier protein]-C-terminal-Gly-aminoethanethioate + L-cysteinyl-[cysteine desulfurase] + A + AMP + 2 H(+) [RHEA:48612]
Member: tRNA carboxymethyluridine synthase (EC 2.3.1.311). Genes: CHLRE_07g354100v5 (A0A2K3DLH9)
  uridine(34) in tRNA + acetyl-CoA + S-adenosyl-L-methionine + H2O = 5-(carboxymethyl)uridine(34) in tRNA + 5'-deoxyadenosine + L-methionine + CoA + 2 H(+) [RHEA:61020]
Other members. Genes: NCS6 (CHLRE_16g666100v5, A0A2K3CTV4), CHLRE_10g426000v5 (A0A2K3D9H9), CHLRE_10g462750v5 (A0A2K3DC06), CHLRE_08g372500v5 (A0A2K3DHB5), CHLRE_03g196000v5 (A0A2K3DYM5), CHLRE_02g100750v5 (A0A2K3E2B5), CHLRE_02g112950v5 (A0A2K3E325), CHLRE_01g043500v5 (A0A2K3E7L8)
